7-cyano-7-deazaguanine biosynthesis in Acidithiobacillus caldus ATCC 51756

Class: Purine metabolism. Proteins placed by automatic annotation (unreviewed entries).

Member: 7-carboxy-7-deazaguanine synthase (EC 4.3.99.3). Genes: queE (Acaty_c2655, A0A059ZYF6)
  6-carboxy-5,6,7,8-tetrahydropterin + H(+) = 7-carboxy-7-carbaguanine + NH4(+) [RHEA:27974]
Member: 7-cyano-7-deazaguanine synthase (EC 6.3.4.20). Genes: queC (Acaty_c2654, A0A060A309)
  7-carboxy-7-carbaguanine + NH4(+) + 2 ATP = 7-cyano-7-carbaguanine + 2 AMP + 2 diphosphate + 2 H(+) [RHEA:27982]
